Photosynthesis > photophosphorylation > cytochrome b6/f complex > apocytochrome f component PetA
Magnolia biondii, MapMan bin assignment (PLAZA 5.0)

Identifier: 1.1.2.1
Parent bin: Photosynthesis > photophosphorylation > cytochrome b6/f complex

Genes assigned to this bin (1):
- MBI03_g00291_MAGBIO
